L-proline biosynthesis in Ulvibacter antarcticus

Class: Amino-acid biosynthesis. Proteins placed by automatic annotation (unreviewed entries).

Sub-pathway: L-proline from L-glutamate 5-semialdehyde
Step 1 of 1: pyrroline-5-carboxylate reductase (EC 1.5.1.2). Genes: proC (BXY75_3117, A0A3L9YCW2)
  L-proline + NAD(+) = (S)-1-pyrroline-5-carboxylate + NADH + 2 H(+) [RHEA:14105]
  L-proline + NADP(+) = (S)-1-pyrroline-5-carboxylate + NADPH + 2 H(+) [RHEA:14109]

Not placed at a step:
Other members. Genes: BXY75_1016 (A0A3L9YYL2)
